Nicotine metabolism in liver cells
Sus scrofa pathway, WikiPathways WP1600
This pathway was inferred from Homo sapiens pathway WP1600.gpml (WP1600_r136559) with a 87.0% conversion rate.
Classified as: drug pathway; hepatocyte; xenobiotic metabolic pathway; nicotine drug pathway

Nicotine results in many metabolites after metabolization in the liver. 
Nicotine is the main factor behind smoking addiction, therefore nicotine supplements can be used to stop smoking. 

Nicotine is metabolized by several enzymes in the liver such as the CYP2A6 enzyme.
CYP2A6 is a xenobiotic (xenos = foreigner, bios = life) metabolizer. 

How well nicotine can be metabolized by the human body is not standard and depends on racial, gender, genetic and environmental factors.  
The cotinine metabolite seen above in the center of the nicotine metabolism pathway is a smoking biomarker and can been measured in various tissues such as blood, urine and sweat.

Steps of the pathway (the order is not curated; it follows the arrows of the diagram):
1. Nicotine is converted to Nicotine-N-oxide (catalysed by FMO3)
2. Nicotine is converted to Nicotine-Gluc (catalysed by (UGT1A4 (UGT1A6), UGT1A9))
3. Nicotine is converted to Nornicotine
4. Nicotine is converted to Nicotine iminium ion (catalysed by (CYP2B6B (CYP2B6A), CYP2A19))
5. Nicotine-N-oxide -- Nicotine-N-oxide
6. Nicotine-N-oxide leads to Nicotine
7. Nicotine-Gluc -- Nicotine-Gluc
8. Nornicotine -- Nornicotine
9. Nicotine iminium ion leads to Cotinine (catalysed by AOX1)
10. Cotinine is converted to Nornicotine (catalysed by CYP2A19)
11. Cotinine is converted to Cotinineglucuronide (catalysed by (UGT1A4 (UGT1A6), UGT1A9))
12. Cotinine is converted to 3'-Hydroxycotinine (catalysed by CYP2A19)
13. Cotinine is converted to Cotinine N-oxide
14. Cotinine is converted to 5'-Hydroxycotinine (catalysed by CYP2A19)
15. Cotinine -- Cotinine
16. Cotinineglucuronide -- Cotinineglucuronide
17. 3'-Hydroxycotinine is converted to 3'-Hydroxycotinine glucuronide
18. 3'-Hydroxycotinine -- 3'-Hydroxycotinine
19. 3'-Hydroxycotinine glucuronide -- 3'-Hydroxycotinine glucuronide
20. Cotinine N-oxide -- Cotinine N-oxide
21. 5'-Hydroxycotinine -- 5'-Hydroxycotinine

Gene products (5): CYP2B6A, FMO3, CYP2A19, UGT1A6, AOX1

Small molecules: 3'-Hydroxycotinine (HMDB0001390), Cotinine (HMDB0001046), 3'-Hydroxycotinine glucuronide (HMDB0001204), 5'-Hydroxycotinine (HMDB0001427), Nicotine-Gluc (HMDB0001272), Nornicotine (HMDB0001126), Nicotine-N-oxide (HMDB0001497), Nicotine (PubChem-compound 89594), Cotinine N-oxide (HMDB0001411), Nicotine iminium ion (HMDB0001010), Cotinineglucuronide (HMDB0001013)

Diagram labels: Liver cell
References:
- Benowitz NL et al. (2009) Nicotine chemistry, metabolism, kinetics and biomarkers. Handb Exp Pharmacol. PMID 19184645
- Hukkanen J et al. (2005) Metabolism and disposition kinetics of nicotine. Pharmacol Rev. PMID 15734728